A KEGG organism pathway
Organism: Neisseria cinerea (Prokaryotes > Bacteria > Betaproteobacteria > Neisseria)
Genes are placed on KEGG's reference pathway by orthology. The organism may not use every step.

## Reaction sequence 1
Step 1: L-Serine => O-Acetyl-L-serine. L-Serine + Acetyl-CoA <=> O-Acetyl-L-serine + CoA (R00586, EC 2.3.1.30). Catalysed by serine O-acetyltransferase: cysE (NCTC10294_00216).
Step 2: O-Acetyl-L-serine + Hydrogen sulfide => L-Cysteine. O-Acetyl-L-serine + Hydrogen sulfide <=> L-Cysteine + Acetate (R00897, EC 2.5.1.47). Catalysed by cysteine synthase: cysK (NCTC10294_00403).

## Further reactions
* O-Succinyl-L-homoserine + Hydrogen sulfide => Succinate + L-Homocysteine. O-Succinyl-L-homoserine + Hydrogen sulfide <=> L-Homocysteine + Succinate (R01288, EC 2.5.1.48, 2.5.1.-). Catalysed by cystathionine gamma-synthase: metC (NCTC10294_00448); O-succinylhomoserine sulfhydrylase: metZ (NCTC10294_01086).
* L-Homoserine => O-Succinyl-L-homoserine. Succinyl-CoA + L-Homoserine <=> CoA + O-Succinyl-L-homoserine (R01777, EC 2.3.1.46). Catalysed by homoserine O-acetyltransferase/O-succinyltransferase: metX (NCTC10294_00874).

## Other genes on the map
* sbp (NCTC10294_00793): sulfate-binding protein [K02048]
* cysU (NCTC10294_00909): Sulfate transport system permease protein CysW [K02046]
* cysW (NCTC10294_00910): putative ABC transporter [K02047]
* cysA (NCTC10294_00911): ABC transporter ATP-binding protein [K02045; EC 7.3.2.3]

This pathway is Sulfur metabolism - Neisseria cinerea.
KEGG pathway ncz00920
Class: Metabolism > Energy metabolism

Sulfur is an essential element for life and the metabolism of organic sulfur compounds plays an important role in the global sulfur cycle. Sulfur occurs in various oxidation states ranging from +6 in sulfate to -2 in sulfide (H2S). Sulfate reduction can occur in both an energy consuming assimilatory pathway and an energy producing dissimilatory pathway. The assimilatory pathway, which is found in a wide range of organisms, produces reduced sulfur compounds for the biosynthesis of S-containing amino acids and does not lead to direct excretion of sulfide. In the dissimilatory pathway, which is restricted to obligatory anaerobic bacterial and archaeal lineages, sulfate (or sulfur) is the terminal electron acceptor of the respiratory chain producing large quantities of inorganic sulfide. Both pathways start from the activation of sulfate by reaction with ATP to form adenylyl sulfate (APS). In the assimilatory pathway APS is converted to 3'-phosphoadenylyl sulfate (PAPS) and then reduced to sulfite, and sulfite is further reduced to sulfide by the assimilatory sulfite reductase. In the dissimilatory pathway APS is directly reduced to sulfite, and sulfite is further reduced to sulfide by the dissimilatory sulfite reductase. The capacity for oxidation of sulfur is quite widespread among bacteria and archaea, comprising phototrophs and chemolithoautotrophs. The SOX (sulfur-oxidation) system is a well-known sulfur oxidation pathway and is found in both photosynthetic and non-photosynthetic sulfur-oxidizing bacteria. Green sulfur bacteria and purple sulfur bacteria carry out anoxygenic photosynthesis with reduced sulfur compounds such as sulfide and elemental sulfur, as well as thiosulfate (in some species with the SOX system), as the electron donor for photoautotrophic growth. In some chemolithoautotrophic sulfur oxidizers (such as Thiobacillus denitrificans), it has been suggested that dissimilatory sulfur reduction enzymes operate in the reverse direction, forming a sulfur oxidation pathway from sulfite to APS and then to sulfate.

## Modules complete in this genome
* Cysteine biosynthesis, serine => cysteine (M00021)
